MapMan bin: Protein modification > methylation > arginine N-methyltransferase activities > type-I arginine N-methyltransferase (PRMT10)
Species: Beta vulgaris subsp. vulgaris
Database: MapMan bin assignment (MapMan store resource 534)
Identifier: 18.10.2.1
Parent bin: Protein modification > methylation > arginine N-methyltransferase activities

Genes assigned to this bin (1):
- bv8_195150_mckp
